One subsystem of Chaetoceros_gracilis (zimmermann-kogadeeva-group/Practical_Metabolic_modelling), a genome-scale metabolic model of Chaetoceros neogracilis: 1121 reactions and 6 genes (part 1 of 10).
The model file names no subsystems; reactions are grouped by the subsystem or pathway that their identifiers have in BiGG, VMH, KEGG or MetaCyc, so a group may be only a fragment of its pathway.

1. Acyl-CoA: diacylglycerol acyltransferase (16:1(9Z)/20:4(5Z,8Z,11Z,14Z)/20:4(5Z,8Z,11Z,14Z))
   1,2-Diacyl-sn-glycerol(16:1(9Z)/20:4(5Z,8Z,11Z,14Z)) + (5Z,8Z,11Z,14Z)-eicosatetraenoyl-CoA => CoA + Triacylglycerol (16:1(9Z)/20:4(5Z,8Z,11Z,14Z)/20:4(5Z,8Z,11Z,14Z))  (cytosol)
   Genes: g20404_t1 or g2340_t1 or g3239_t1 or g4600_t1

2. Acyl-CoA: diacylglycerol acyltransferase (18:1(9Z)/16:1(9Z)/18:1(9Z))
   1,2-Diacyl-sn-glycerol(18:1(9Z)/16:1(9Z)) + (9Z)-octadecenoyl-CoA => CoA + Triacylglycerol (18:1(9Z)/16:1(9Z)/18:1(9Z))  (cytosol)
   Genes: g20404_t1 or g2340_t1 or g3239_t1 or g4600_t1

3. Acyl-CoA: diacylglycerol acyltransferase (18:1(9Z)/16:0/16:0)
   1,2-Diacyl-sn-glycerol(18:1(9Z)/16:0) + Palmitoyl-CoA (C16:0) => CoA + Triacylglycerol (18:1(9Z)/16:0/16:0)  (cytosol)
   Genes: g20404_t1 or g2340_t1 or g3239_t1 or g4600_t1

4. Acyl-CoA: diacylglycerol acyltransferase (22:6(4Z,7Z,10Z,13Z,16Z,19Z)/20:5(5Z,8Z,11Z,14Z,17Z)/20:4(5Z,8Z,11Z,14Z))
   1,2-Diacyl-sn-glycerol(22:6(4Z,7Z,10Z,13Z,16Z,19Z)/20:5(5Z,8Z,11Z,14Z,17Z)) + (5Z,8Z,11Z,14Z)-eicosatetraenoyl-CoA => CoA + Triacylglycerol (22:6(4Z,7Z,10Z,13Z,16Z,19Z)/20:5(5Z,8Z,11Z,14Z,17Z)/20:4(5Z,8Z,11Z,14Z))  (cytosol)
   Genes: g20404_t1 or g2340_t1 or g3239_t1 or g4600_t1

5. Acyl-CoA: diacylglycerol acyltransferase (22:6(4Z,7Z,10Z,13Z,16Z,19Z)/20:5(5Z,8Z,11Z,14Z,17Z)/22:6(4Z,7Z,10Z,13Z,16Z,19Z))
   1,2-Diacyl-sn-glycerol(22:6(4Z,7Z,10Z,13Z,16Z,19Z)/20:5(5Z,8Z,11Z,14Z,17Z)) + (4Z,7Z,10Z,13Z,16Z,19Z)-docosahexaenoyl-CoA => CoA + Triacylglycerol (22:6(4Z,7Z,10Z,13Z,16Z,19Z)/20:5(5Z,8Z,11Z,14Z,17Z)/22:6(4Z,7Z,10Z,13Z,16Z,19Z))  (cytosol)
   Genes: g20404_t1 or g2340_t1 or g3239_t1 or g4600_t1

6. Acyl-CoA: diacylglycerol acyltransferase (18:1(9Z)/20:5(5Z,8Z,11Z,14Z,17Z)/22:6(4Z,7Z,10Z,13Z,16Z,19Z))
   1,2-Diacyl-sn-glycerol(18:1(9Z)/20:5(5Z,8Z,11Z,14Z,17Z)) + (4Z,7Z,10Z,13Z,16Z,19Z)-docosahexaenoyl-CoA => CoA + Triacylglycerol (18:1(9Z)/20:5(5Z,8Z,11Z,14Z,17Z)/22:6(4Z,7Z,10Z,13Z,16Z,19Z))  (cytosol)
   Genes: g20404_t1 or g2340_t1 or g3239_t1 or g4600_t1

7. Acyl-CoA: diacylglycerol acyltransferase (16:1(9Z)/16:0/18:2(9Z,12Z))
   1,2-Diacyl-sn-glycerol(16:1(9Z)/16:0) + (9Z,12Z)-octadecadienoyl-CoA => CoA + Triacylglycerol (16:1(9Z)/16:0/18:2(9Z,12Z))  (cytosol)
   Genes: g20404_t1 or g2340_t1 or g3239_t1 or g4600_t1

8. Acyl-CoA: diacylglycerol acyltransferase (18:1(9Z)/16:0/16:1(9Z))
   1,2-Diacyl-sn-glycerol(18:1(9Z)/16:0) + (9Z)-hexadecenoyl-CoA => CoA + Triacylglycerol (18:1(9Z)/16:0/16:1(9Z))  (cytosol)
   Genes: g20404_t1 or g2340_t1 or g3239_t1 or g4600_t1

9. Acyl-CoA: diacylglycerol acyltransferase (16:1(9Z)/20:4(5Z,8Z,11Z,14Z)/16:0)
   1,2-Diacyl-sn-glycerol(16:1(9Z)/20:4(5Z,8Z,11Z,14Z)) + Palmitoyl-CoA (C16:0) => CoA + Triacylglycerol (16:1(9Z)/20:4(5Z,8Z,11Z,14Z)/16:0)  (cytosol)
   Genes: g20404_t1 or g2340_t1 or g3239_t1 or g4600_t1

10. Acyl-CoA: diacylglycerol acyltransferase (16:1(9Z)/16:1(9Z)/18:3(6Z,9Z,12Z))
   1,2-Diacyl-sn-glycerol(16:1(9Z)/16:1(9Z)) + (6Z,9Z,12Z)-octadecatrienoyl-CoA => CoA + Triacylglycerol (16:1(9Z)/16:1(9Z)/18:3(6Z,9Z,12Z))  (cytosol)
   Genes: g20404_t1 or g2340_t1 or g3239_t1 or g4600_t1

11. Acyl-CoA: diacylglycerol acyltransferase (16:1(9Z)/16:1(9Z)/18:2(9Z,12Z))
   1,2-Diacyl-sn-glycerol(16:1(9Z)/16:1(9Z)) + (9Z,12Z)-octadecadienoyl-CoA => CoA + Triacylglycerol (16:1(9Z)/16:1(9Z)/18:2(9Z,12Z))  (cytosol)
   Genes: g20404_t1 or g2340_t1 or g3239_t1 or g4600_t1

12. Acyl-CoA: diacylglycerol acyltransferase (18:1(9Z)/16:1(9Z)/16:1(9Z))
   1,2-Diacyl-sn-glycerol(18:1(9Z)/16:1(9Z)) + (9Z)-hexadecenoyl-CoA => CoA + Triacylglycerol (18:1(9Z)/16:1(9Z)/16:1(9Z))  (cytosol)
   Genes: g20404_t1 or g2340_t1 or g3239_t1 or g4600_t1

13. Acyl-CoA: diacylglycerol acyltransferase (16:1(9Z)/20:4(5Z,8Z,11Z,14Z)/16:1(9Z))
   1,2-Diacyl-sn-glycerol(16:1(9Z)/20:4(5Z,8Z,11Z,14Z)) + (9Z)-hexadecenoyl-CoA => CoA + Triacylglycerol (16:1(9Z)/20:4(5Z,8Z,11Z,14Z)/16:1(9Z))  (cytosol)
   Genes: g20404_t1 or g2340_t1 or g3239_t1 or g4600_t1

14. Acyl-CoA: diacylglycerol acyltransferase (16:1(9Z)/20:5(5Z,8Z,11Z,14Z,17Z)/18:3(6Z,9Z,12Z))
   1,2-Diacyl-sn-glycerol(16:1(9Z)/20:5(5Z,8Z,11Z,14Z,17Z)) + (6Z,9Z,12Z)-octadecatrienoyl-CoA => CoA + Triacylglycerol (16:1(9Z)/20:5(5Z,8Z,11Z,14Z,17Z)/18:3(6Z,9Z,12Z))  (cytosol)
   Genes: g20404_t1 or g2340_t1 or g3239_t1 or g4600_t1

15. Acyl-CoA: diacylglycerol acyltransferase (16:1(9Z)/20:5(5Z,8Z,11Z,14Z,17Z)/20:4(5Z,8Z,11Z,14Z))
   1,2-Diacyl-sn-glycerol(16:1(9Z)/20:5(5Z,8Z,11Z,14Z,17Z)) + (5Z,8Z,11Z,14Z)-eicosatetraenoyl-CoA => CoA + Triacylglycerol (16:1(9Z)/20:5(5Z,8Z,11Z,14Z,17Z)/20:4(5Z,8Z,11Z,14Z))  (cytosol)
   Genes: g20404_t1 or g2340_t1 or g3239_t1 or g4600_t1

16. Acyl-CoA: diacylglycerol acyltransferase (16:1(9Z)/20:5(5Z,8Z,11Z,14Z,17Z)/22:6(4Z,7Z,10Z,13Z,16Z,19Z))
   1,2-Diacyl-sn-glycerol(16:1(9Z)/20:5(5Z,8Z,11Z,14Z,17Z)) + (4Z,7Z,10Z,13Z,16Z,19Z)-docosahexaenoyl-CoA => CoA + Triacylglycerol (16:1(9Z)/20:5(5Z,8Z,11Z,14Z,17Z)/22:6(4Z,7Z,10Z,13Z,16Z,19Z))  (cytosol)
   Genes: g20404_t1 or g2340_t1 or g3239_t1 or g4600_t1

17. Acyl-CoA: diacylglycerol acyltransferase (16:1(9Z)/20:5(5Z,8Z,11Z,14Z,17Z)/18:2(9Z,12Z))
   1,2-Diacyl-sn-glycerol(16:1(9Z)/20:5(5Z,8Z,11Z,14Z,17Z)) + (9Z,12Z)-octadecadienoyl-CoA => CoA + Triacylglycerol (16:1(9Z)/20:5(5Z,8Z,11Z,14Z,17Z)/18:2(9Z,12Z))  (cytosol)
   Genes: g20404_t1 or g2340_t1 or g3239_t1 or g4600_t1

18. Acyl-CoA: diacylglycerol acyltransferase (16:1(9Z)/20:5(5Z,8Z,11Z,14Z,17Z)/18:1(9Z))
   1,2-Diacyl-sn-glycerol(16:1(9Z)/20:5(5Z,8Z,11Z,14Z,17Z)) + (9Z)-octadecenoyl-CoA => CoA + Triacylglycerol (16:1(9Z)/20:5(5Z,8Z,11Z,14Z,17Z)/18:1(9Z))  (cytosol)
   Genes: g20404_t1 or g2340_t1 or g3239_t1 or g4600_t1

19. Acyl-CoA: diacylglycerol acyltransferase (20:5(5Z,8Z,11Z,14Z,17Z)/20:5(5Z,8Z,11Z,14Z,17Z)/18:2(9Z,12Z))
   1,2-Diacyl-sn-glycerol(20:5(5Z,8Z,11Z,14Z,17Z)/20:5(5Z,8Z,11Z,14Z,17Z)) + (9Z,12Z)-octadecadienoyl-CoA => CoA + Triacylglycerol (20:5(5Z,8Z,11Z,14Z,17Z)/20:5(5Z,8Z,11Z,14Z,17Z)/18:2(9Z,12Z))  (cytosol)
   Genes: g20404_t1 or g2340_t1 or g3239_t1 or g4600_t1

20. Acyl-CoA: diacylglycerol acyltransferase (20:5(5Z,8Z,11Z,14Z,17Z)/20:5(5Z,8Z,11Z,14Z,17Z)/18:3(6Z,9Z,12Z))
   1,2-Diacyl-sn-glycerol(20:5(5Z,8Z,11Z,14Z,17Z)/20:5(5Z,8Z,11Z,14Z,17Z)) + (6Z,9Z,12Z)-octadecatrienoyl-CoA => CoA + Triacylglycerol (20:5(5Z,8Z,11Z,14Z,17Z)/20:5(5Z,8Z,11Z,14Z,17Z)/18:3(6Z,9Z,12Z))  (cytosol)
   Genes: g20404_t1 or g2340_t1 or g3239_t1 or g4600_t1

21. Acyl-CoA: diacylglycerol acyltransferase (20:5(5Z,8Z,11Z,14Z,17Z)/20:5(5Z,8Z,11Z,14Z,17Z)/22:6(4Z,7Z,10Z,13Z,16Z,19Z))
   1,2-Diacyl-sn-glycerol(20:5(5Z,8Z,11Z,14Z,17Z)/20:5(5Z,8Z,11Z,14Z,17Z)) + (4Z,7Z,10Z,13Z,16Z,19Z)-docosahexaenoyl-CoA => CoA + Triacylglycerol (20:5(5Z,8Z,11Z,14Z,17Z)/20:5(5Z,8Z,11Z,14Z,17Z)/22:6(4Z,7Z,10Z,13Z,16Z,19Z))  (cytosol)
   Genes: g20404_t1 or g2340_t1 or g3239_t1 or g4600_t1

22. Acyl-CoA: diacylglycerol acyltransferase (18:1(9Z)/20:5(5Z,8Z,11Z,14Z,17Z)/20:5(5Z,8Z,11Z,14Z,17Z))
   1,2-Diacyl-sn-glycerol(18:1(9Z)/20:5(5Z,8Z,11Z,14Z,17Z)) + (5Z,8Z,11Z,14Z,17Z)-eicosapentaenoyl-CoA => CoA + Triacylglycerol (18:1(9Z)/20:5(5Z,8Z,11Z,14Z,17Z)/20:5(5Z,8Z,11Z,14Z,17Z))  (cytosol)
   Genes: g20404_t1 or g2340_t1 or g3239_t1 or g4600_t1

23. Acyl-CoA: diacylglycerol acyltransferase (16:1(9Z)/20:5(5Z,8Z,11Z,14Z,17Z)/16:0)
   1,2-Diacyl-sn-glycerol(16:1(9Z)/20:5(5Z,8Z,11Z,14Z,17Z)) + Palmitoyl-CoA (C16:0) => CoA + Triacylglycerol (16:1(9Z)/20:5(5Z,8Z,11Z,14Z,17Z)/16:0)  (cytosol)
   Genes: g20404_t1 or g2340_t1 or g3239_t1 or g4600_t1

24. Acyl-CoA: diacylglycerol acyltransferase (20:5(5Z,8Z,11Z,14Z,17Z)/20:5(5Z,8Z,11Z,14Z,17Z)/16:0)
   1,2-Diacyl-sn-glycerol(20:5(5Z,8Z,11Z,14Z,17Z)/20:5(5Z,8Z,11Z,14Z,17Z)) + Palmitoyl-CoA (C16:0) => CoA + Triacylglycerol (20:5(5Z,8Z,11Z,14Z,17Z)/20:5(5Z,8Z,11Z,14Z,17Z)/16:0)  (cytosol)
   Genes: g20404_t1 or g2340_t1 or g3239_t1 or g4600_t1

25. Acyl-CoA: diacylglycerol acyltransferase (16:1(9Z)/20:5(5Z,8Z,11Z,14Z,17Z)/16:1(9Z))
   1,2-Diacyl-sn-glycerol(16:1(9Z)/20:5(5Z,8Z,11Z,14Z,17Z)) + (9Z)-hexadecenoyl-CoA => CoA + Triacylglycerol (16:1(9Z)/20:5(5Z,8Z,11Z,14Z,17Z)/16:1(9Z))  (cytosol)
   Genes: g20404_t1 or g2340_t1 or g3239_t1 or g4600_t1

26. Acyl-CoA: diacylglycerol acyltransferase (16:1(9Z)/16:1(9Z)/16:1(9Z))
   1,2-Diacyl-sn-glycerol(16:1(9Z)/16:1(9Z)) + (9Z)-hexadecenoyl-CoA => CoA + Triacylglycerol (16:1(9Z)/16:1(9Z)/16:1(9Z))  (cytosol)
   Genes: g20404_t1 or g2340_t1 or g3239_t1 or g4600_t1

27. Acyl-CoA: diacylglycerol acyltransferase (16:1(9Z)/20:5(5Z,8Z,11Z,14Z,17Z)/20:5(5Z,8Z,11Z,14Z,17Z))
   1,2-Diacyl-sn-glycerol(16:1(9Z)/20:5(5Z,8Z,11Z,14Z,17Z)) + (5Z,8Z,11Z,14Z,17Z)-eicosapentaenoyl-CoA => CoA + Triacylglycerol (16:1(9Z)/20:5(5Z,8Z,11Z,14Z,17Z)/20:5(5Z,8Z,11Z,14Z,17Z))  (cytosol)
   Genes: g20404_t1 or g2340_t1 or g3239_t1 or g4600_t1

28. Acyl-CoA: diacylglycerol acyltransferase (20:5(5Z,8Z,11Z,14Z,17Z)/20:5(5Z,8Z,11Z,14Z,17Z)/20:4(5Z,8Z,11Z,14Z))
   1,2-Diacyl-sn-glycerol(20:5(5Z,8Z,11Z,14Z,17Z)/20:5(5Z,8Z,11Z,14Z,17Z)) + (5Z,8Z,11Z,14Z)-eicosatetraenoyl-CoA => CoA + Triacylglycerol (20:5(5Z,8Z,11Z,14Z,17Z)/20:5(5Z,8Z,11Z,14Z,17Z)/20:4(5Z,8Z,11Z,14Z))  (cytosol)
   Genes: g20404_t1 or g2340_t1 or g3239_t1 or g4600_t1

29. Acyl-CoA: diacylglycerol acyltransferase (20:5(5Z,8Z,11Z,14Z,17Z)/20:5(5Z,8Z,11Z,14Z,17Z)/20:5(5Z,8Z,11Z,14Z,17Z))
   1,2-Diacyl-sn-glycerol(20:5(5Z,8Z,11Z,14Z,17Z)/20:5(5Z,8Z,11Z,14Z,17Z)) + (5Z,8Z,11Z,14Z,17Z)-eicosapentaenoyl-CoA => CoA + Triacylglycerol (20:5(5Z,8Z,11Z,14Z,17Z)/20:5(5Z,8Z,11Z,14Z,17Z)/20:5(5Z,8Z,11Z,14Z,17Z))  (cytosol)
   Genes: g20404_t1 or g2340_t1 or g3239_t1 or g4600_t1

30. Phospholipid: diacylglycerol acyltransferase (16:1(9Z)/20:4(5Z,8Z,11Z,14Z)/20:4(5Z,8Z,11Z,14Z))
   1,2-Diacyl-sn-glycerol(16:1(9Z)/20:4(5Z,8Z,11Z,14Z)) + Phosphatidylcholine(16:1(9Z)/20:4(5Z,8Z,11Z,14Z)) => 1-16:1(9Z)-2-lysophosphatidylcholine + Triacylglycerol (16:1(9Z)/20:4(5Z,8Z,11Z,14Z)/20:4(5Z,8Z,11Z,14Z))  (cytosol)
   Genes: g815_t1

31. Phospholipid: diacylglycerol acyltransferase (16:1(9Z)/20:4(5Z,8Z,11Z,14Z)/20:4(5Z,8Z,11Z,14Z))
   1,2-Diacyl-sn-glycerol(16:1(9Z)/20:4(5Z,8Z,11Z,14Z)) + Phosphatidylcholine(20:5(5Z,8Z,11Z,14Z,17Z)/20:4(5Z,8Z,11Z,14Z)) => 1-20:5(5Z,8Z,11Z,14Z,17Z)-2-lysophosphatidylcholine + Triacylglycerol (16:1(9Z)/20:4(5Z,8Z,11Z,14Z)/20:4(5Z,8Z,11Z,14Z))  (cytosol)
   Genes: g815_t1

32. Phospholipid: diacylglycerol acyltransferase (18:1(9Z)/16:1(9Z)/18:1(9Z))
   1,2-Diacyl-sn-glycerol(18:1(9Z)/16:1(9Z)) + Phosphatidylcholine(16:1(9Z)/18:1(9Z)) => 1-16:1(9Z)-2-lysophosphatidylcholine + Triacylglycerol (18:1(9Z)/16:1(9Z)/18:1(9Z))  (cytosol)
   Genes: g815_t1

33. Phospholipid: diacylglycerol acyltransferase (18:1(9Z)/16:1(9Z)/18:1(9Z))
   1,2-Diacyl-sn-glycerol(18:1(9Z)/16:1(9Z)) + Phosphatidylcholine(20:5(5Z,8Z,11Z,14Z,17Z)/18:1(9Z)) => 1-20:5(5Z,8Z,11Z,14Z,17Z)-2-lysophosphatidylcholine + Triacylglycerol (18:1(9Z)/16:1(9Z)/18:1(9Z))  (cytosol)
   Genes: g815_t1

34. Phospholipid: diacylglycerol acyltransferase (18:1(9Z)/16:0/16:0)
   1,2-Diacyl-sn-glycerol(18:1(9Z)/16:0) + Phosphatidylcholine(16:1(9Z)/16:0) => 1-16:1(9Z)-2-lysophosphatidylcholine + Triacylglycerol (18:1(9Z)/16:0/16:0)  (cytosol)
   Genes: g815_t1

35. Phospholipid: diacylglycerol acyltransferase (18:1(9Z)/16:0/16:0)
   1,2-Diacyl-sn-glycerol(18:1(9Z)/16:0) + Phosphatidylcholine(20:5(5Z,8Z,11Z,14Z,17Z)/16:0) => 1-20:5(5Z,8Z,11Z,14Z,17Z)-2-lysophosphatidylcholine + Triacylglycerol (18:1(9Z)/16:0/16:0)  (cytosol)
   Genes: g815_t1

36. Phospholipid: diacylglycerol acyltransferase (22:6(4Z,7Z,10Z,13Z,16Z,19Z)/20:5(5Z,8Z,11Z,14Z,17Z)/20:4(5Z,8Z,11Z,14Z))
   1,2-Diacyl-sn-glycerol(22:6(4Z,7Z,10Z,13Z,16Z,19Z)/20:5(5Z,8Z,11Z,14Z,17Z)) + Phosphatidylcholine(16:1(9Z)/20:4(5Z,8Z,11Z,14Z)) => 1-16:1(9Z)-2-lysophosphatidylcholine + Triacylglycerol (22:6(4Z,7Z,10Z,13Z,16Z,19Z)/20:5(5Z,8Z,11Z,14Z,17Z)/20:4(5Z,8Z,11Z,14Z))  (cytosol)
   Genes: g815_t1

37. Phospholipid: diacylglycerol acyltransferase (22:6(4Z,7Z,10Z,13Z,16Z,19Z)/20:5(5Z,8Z,11Z,14Z,17Z)/20:4(5Z,8Z,11Z,14Z))
   1,2-Diacyl-sn-glycerol(22:6(4Z,7Z,10Z,13Z,16Z,19Z)/20:5(5Z,8Z,11Z,14Z,17Z)) + Phosphatidylcholine(20:5(5Z,8Z,11Z,14Z,17Z)/20:4(5Z,8Z,11Z,14Z)) => 1-20:5(5Z,8Z,11Z,14Z,17Z)-2-lysophosphatidylcholine + Triacylglycerol (22:6(4Z,7Z,10Z,13Z,16Z,19Z)/20:5(5Z,8Z,11Z,14Z,17Z)/20:4(5Z,8Z,11Z,14Z))  (cytosol)
   Genes: g815_t1

38. Phospholipid: diacylglycerol acyltransferase (22:6(4Z,7Z,10Z,13Z,16Z,19Z)/20:5(5Z,8Z,11Z,14Z,17Z)/22:6(4Z,7Z,10Z,13Z,16Z,19Z))
   1,2-Diacyl-sn-glycerol(22:6(4Z,7Z,10Z,13Z,16Z,19Z)/20:5(5Z,8Z,11Z,14Z,17Z)) + Phosphatidylcholine(16:1(9Z)/22:6(4Z,7Z,10Z,13Z,16Z,19Z)) => 1-16:1(9Z)-2-lysophosphatidylcholine + Triacylglycerol (22:6(4Z,7Z,10Z,13Z,16Z,19Z)/20:5(5Z,8Z,11Z,14Z,17Z)/22:6(4Z,7Z,10Z,13Z,16Z,19Z))  (cytosol)
   Genes: g815_t1

39. Phospholipid: diacylglycerol acyltransferase (22:6(4Z,7Z,10Z,13Z,16Z,19Z)/20:5(5Z,8Z,11Z,14Z,17Z)/22:6(4Z,7Z,10Z,13Z,16Z,19Z))
   1,2-Diacyl-sn-glycerol(22:6(4Z,7Z,10Z,13Z,16Z,19Z)/20:5(5Z,8Z,11Z,14Z,17Z)) + Phosphatidylcholine(20:5(5Z,8Z,11Z,14Z,17Z)/22:6(4Z,7Z,10Z,13Z,16Z,19Z)) => 1-20:5(5Z,8Z,11Z,14Z,17Z)-2-lysophosphatidylcholine + Triacylglycerol (22:6(4Z,7Z,10Z,13Z,16Z,19Z)/20:5(5Z,8Z,11Z,14Z,17Z)/22:6(4Z,7Z,10Z,13Z,16Z,19Z))  (cytosol)
   Genes: g815_t1

40. Phospholipid: diacylglycerol acyltransferase (18:1(9Z)/20:5(5Z,8Z,11Z,14Z,17Z)/22:6(4Z,7Z,10Z,13Z,16Z,19Z))
   1,2-Diacyl-sn-glycerol(18:1(9Z)/20:5(5Z,8Z,11Z,14Z,17Z)) + Phosphatidylcholine(16:1(9Z)/22:6(4Z,7Z,10Z,13Z,16Z,19Z)) => 1-16:1(9Z)-2-lysophosphatidylcholine + Triacylglycerol (18:1(9Z)/20:5(5Z,8Z,11Z,14Z,17Z)/22:6(4Z,7Z,10Z,13Z,16Z,19Z))  (cytosol)
   Genes: g815_t1

41. Phospholipid: diacylglycerol acyltransferase (18:1(9Z)/20:5(5Z,8Z,11Z,14Z,17Z)/22:6(4Z,7Z,10Z,13Z,16Z,19Z))
   1,2-Diacyl-sn-glycerol(18:1(9Z)/20:5(5Z,8Z,11Z,14Z,17Z)) + Phosphatidylcholine(20:5(5Z,8Z,11Z,14Z,17Z)/22:6(4Z,7Z,10Z,13Z,16Z,19Z)) => 1-20:5(5Z,8Z,11Z,14Z,17Z)-2-lysophosphatidylcholine + Triacylglycerol (18:1(9Z)/20:5(5Z,8Z,11Z,14Z,17Z)/22:6(4Z,7Z,10Z,13Z,16Z,19Z))  (cytosol)
   Genes: g815_t1

42. Phospholipid: diacylglycerol acyltransferase (16:1(9Z)/16:0/18:2(9Z,12Z))
   1,2-Diacyl-sn-glycerol(16:1(9Z)/16:0) + Phosphatidylcholine(16:1(9Z)/18:2(9Z,12Z)) => 1-16:1(9Z)-2-lysophosphatidylcholine + Triacylglycerol (16:1(9Z)/16:0/18:2(9Z,12Z))  (cytosol)
   Genes: g815_t1

43. Phospholipid: diacylglycerol acyltransferase (16:1(9Z)/16:0/18:2(9Z,12Z))
   1,2-Diacyl-sn-glycerol(16:1(9Z)/16:0) + Phosphatidylcholine(18:2(9Z,12Z)/18:2(9Z,12Z)) => 1-18:2(9Z,12Z)-2-lysophosphatidylcholine + Triacylglycerol (16:1(9Z)/16:0/18:2(9Z,12Z))  (cytosol)
   Genes: g815_t1

44. Phospholipid: diacylglycerol acyltransferase (16:1(9Z)/16:0/18:2(9Z,12Z))
   1,2-Diacyl-sn-glycerol(16:1(9Z)/16:0) + Phosphatidylcholine(20:5(5Z,8Z,11Z,14Z,17Z)/18:2(9Z,12Z)) => 1-20:5(5Z,8Z,11Z,14Z,17Z)-2-lysophosphatidylcholine + Triacylglycerol (16:1(9Z)/16:0/18:2(9Z,12Z))  (cytosol)
   Genes: g815_t1

45. Phospholipid: diacylglycerol acyltransferase (18:1(9Z)/16:0/16:1(9Z))
   1,2-Diacyl-sn-glycerol(18:1(9Z)/16:0) + Phosphatidylcholine(16:1(9Z)/16:1(9Z)) => 1-16:1(9Z)-2-lysophosphatidylcholine + Triacylglycerol (18:1(9Z)/16:0/16:1(9Z))  (cytosol)
   Genes: g815_t1

46. Phospholipid: diacylglycerol acyltransferase (18:1(9Z)/16:0/16:1(9Z))
   1,2-Diacyl-sn-glycerol(18:1(9Z)/16:0) + Phosphatidylcholine(20:5(5Z,8Z,11Z,14Z,17Z)/16:1(9Z)) => 1-20:5(5Z,8Z,11Z,14Z,17Z)-2-lysophosphatidylcholine + Triacylglycerol (18:1(9Z)/16:0/16:1(9Z))  (cytosol)
   Genes: g815_t1

47. Phospholipid: diacylglycerol acyltransferase (16:1(9Z)/20:4(5Z,8Z,11Z,14Z)/16:0)
   1,2-Diacyl-sn-glycerol(16:1(9Z)/20:4(5Z,8Z,11Z,14Z)) + Phosphatidylcholine(16:1(9Z)/16:0) => 1-16:1(9Z)-2-lysophosphatidylcholine + Triacylglycerol (16:1(9Z)/20:4(5Z,8Z,11Z,14Z)/16:0)  (cytosol)
   Genes: g815_t1

48. Phospholipid: diacylglycerol acyltransferase (16:1(9Z)/20:4(5Z,8Z,11Z,14Z)/16:0)
   1,2-Diacyl-sn-glycerol(16:1(9Z)/20:4(5Z,8Z,11Z,14Z)) + Phosphatidylcholine(20:5(5Z,8Z,11Z,14Z,17Z)/16:0) => 1-20:5(5Z,8Z,11Z,14Z,17Z)-2-lysophosphatidylcholine + Triacylglycerol (16:1(9Z)/20:4(5Z,8Z,11Z,14Z)/16:0)  (cytosol)
   Genes: g815_t1

49. Phospholipid: diacylglycerol acyltransferase (16:1(9Z)/16:1(9Z)/18:3(6Z,9Z,12Z))
   1,2-Diacyl-sn-glycerol(16:1(9Z)/16:1(9Z)) + Phosphatidylcholine(16:1(9Z)/18:3(6Z,9Z,12Z)) => 1-16:1(9Z)-2-lysophosphatidylcholine + Triacylglycerol (16:1(9Z)/16:1(9Z)/18:3(6Z,9Z,12Z))  (cytosol)
   Genes: g815_t1

50. Phospholipid: diacylglycerol acyltransferase (16:1(9Z)/16:1(9Z)/18:3(6Z,9Z,12Z))
   1,2-Diacyl-sn-glycerol(16:1(9Z)/16:1(9Z)) + Phosphatidylcholine(20:5(5Z,8Z,11Z,14Z,17Z)/18:3(6Z,9Z,12Z)) => 1-20:5(5Z,8Z,11Z,14Z,17Z)-2-lysophosphatidylcholine + Triacylglycerol (16:1(9Z)/16:1(9Z)/18:3(6Z,9Z,12Z))  (cytosol)
   Genes: g815_t1

51. Phospholipid: diacylglycerol acyltransferase (16:1(9Z)/16:1(9Z)/18:2(9Z,12Z))
   1,2-Diacyl-sn-glycerol(16:1(9Z)/16:1(9Z)) + Phosphatidylcholine(16:1(9Z)/18:2(9Z,12Z)) => 1-16:1(9Z)-2-lysophosphatidylcholine + Triacylglycerol (16:1(9Z)/16:1(9Z)/18:2(9Z,12Z))  (cytosol)
   Genes: g815_t1

52. Phospholipid: diacylglycerol acyltransferase (16:1(9Z)/16:1(9Z)/18:2(9Z,12Z))
   1,2-Diacyl-sn-glycerol(16:1(9Z)/16:1(9Z)) + Phosphatidylcholine(18:2(9Z,12Z)/18:2(9Z,12Z)) => 1-18:2(9Z,12Z)-2-lysophosphatidylcholine + Triacylglycerol (16:1(9Z)/16:1(9Z)/18:2(9Z,12Z))  (cytosol)
   Genes: g815_t1

53. Phospholipid: diacylglycerol acyltransferase (16:1(9Z)/16:1(9Z)/18:2(9Z,12Z))
   1,2-Diacyl-sn-glycerol(16:1(9Z)/16:1(9Z)) + Phosphatidylcholine(20:5(5Z,8Z,11Z,14Z,17Z)/18:2(9Z,12Z)) => 1-20:5(5Z,8Z,11Z,14Z,17Z)-2-lysophosphatidylcholine + Triacylglycerol (16:1(9Z)/16:1(9Z)/18:2(9Z,12Z))  (cytosol)
   Genes: g815_t1

54. Phospholipid: diacylglycerol acyltransferase (18:1(9Z)/16:1(9Z)/16:1(9Z))
   1,2-Diacyl-sn-glycerol(18:1(9Z)/16:1(9Z)) + Phosphatidylcholine(16:1(9Z)/16:1(9Z)) => 1-16:1(9Z)-2-lysophosphatidylcholine + Triacylglycerol (18:1(9Z)/16:1(9Z)/16:1(9Z))  (cytosol)
   Genes: g815_t1

55. Phospholipid: diacylglycerol acyltransferase (18:1(9Z)/16:1(9Z)/16:1(9Z))
   1,2-Diacyl-sn-glycerol(18:1(9Z)/16:1(9Z)) + Phosphatidylcholine(20:5(5Z,8Z,11Z,14Z,17Z)/16:1(9Z)) => 1-20:5(5Z,8Z,11Z,14Z,17Z)-2-lysophosphatidylcholine + Triacylglycerol (18:1(9Z)/16:1(9Z)/16:1(9Z))  (cytosol)
   Genes: g815_t1

56. Phospholipid: diacylglycerol acyltransferase (16:1(9Z)/20:4(5Z,8Z,11Z,14Z)/16:1(9Z))
   1,2-Diacyl-sn-glycerol(16:1(9Z)/20:4(5Z,8Z,11Z,14Z)) + Phosphatidylcholine(16:1(9Z)/16:1(9Z)) => 1-16:1(9Z)-2-lysophosphatidylcholine + Triacylglycerol (16:1(9Z)/20:4(5Z,8Z,11Z,14Z)/16:1(9Z))  (cytosol)
   Genes: g815_t1

57. Phospholipid: diacylglycerol acyltransferase (16:1(9Z)/20:4(5Z,8Z,11Z,14Z)/16:1(9Z))
   1,2-Diacyl-sn-glycerol(16:1(9Z)/20:4(5Z,8Z,11Z,14Z)) + Phosphatidylcholine(20:5(5Z,8Z,11Z,14Z,17Z)/16:1(9Z)) => 1-20:5(5Z,8Z,11Z,14Z,17Z)-2-lysophosphatidylcholine + Triacylglycerol (16:1(9Z)/20:4(5Z,8Z,11Z,14Z)/16:1(9Z))  (cytosol)
   Genes: g815_t1

58. Phospholipid: diacylglycerol acyltransferase (16:1(9Z)/20:5(5Z,8Z,11Z,14Z,17Z)/18:3(6Z,9Z,12Z))
   1,2-Diacyl-sn-glycerol(16:1(9Z)/20:5(5Z,8Z,11Z,14Z,17Z)) + Phosphatidylcholine(16:1(9Z)/18:3(6Z,9Z,12Z)) => 1-16:1(9Z)-2-lysophosphatidylcholine + Triacylglycerol (16:1(9Z)/20:5(5Z,8Z,11Z,14Z,17Z)/18:3(6Z,9Z,12Z))  (cytosol)
   Genes: g815_t1

59. Phospholipid: diacylglycerol acyltransferase (16:1(9Z)/20:5(5Z,8Z,11Z,14Z,17Z)/18:3(6Z,9Z,12Z))
   1,2-Diacyl-sn-glycerol(16:1(9Z)/20:5(5Z,8Z,11Z,14Z,17Z)) + Phosphatidylcholine(20:5(5Z,8Z,11Z,14Z,17Z)/18:3(6Z,9Z,12Z)) => 1-20:5(5Z,8Z,11Z,14Z,17Z)-2-lysophosphatidylcholine + Triacylglycerol (16:1(9Z)/20:5(5Z,8Z,11Z,14Z,17Z)/18:3(6Z,9Z,12Z))  (cytosol)
   Genes: g815_t1

60. Phospholipid: diacylglycerol acyltransferase (16:1(9Z)/20:5(5Z,8Z,11Z,14Z,17Z)/20:4(5Z,8Z,11Z,14Z))
   1,2-Diacyl-sn-glycerol(16:1(9Z)/20:5(5Z,8Z,11Z,14Z,17Z)) + Phosphatidylcholine(16:1(9Z)/20:4(5Z,8Z,11Z,14Z)) => 1-16:1(9Z)-2-lysophosphatidylcholine + Triacylglycerol (16:1(9Z)/20:5(5Z,8Z,11Z,14Z,17Z)/20:4(5Z,8Z,11Z,14Z))  (cytosol)
   Genes: g815_t1

61. Phospholipid: diacylglycerol acyltransferase (16:1(9Z)/20:5(5Z,8Z,11Z,14Z,17Z)/20:4(5Z,8Z,11Z,14Z))
   1,2-Diacyl-sn-glycerol(16:1(9Z)/20:5(5Z,8Z,11Z,14Z,17Z)) + Phosphatidylcholine(20:5(5Z,8Z,11Z,14Z,17Z)/20:4(5Z,8Z,11Z,14Z)) => 1-20:5(5Z,8Z,11Z,14Z,17Z)-2-lysophosphatidylcholine + Triacylglycerol (16:1(9Z)/20:5(5Z,8Z,11Z,14Z,17Z)/20:4(5Z,8Z,11Z,14Z))  (cytosol)
   Genes: g815_t1

62. Phospholipid: diacylglycerol acyltransferase (16:1(9Z)/20:5(5Z,8Z,11Z,14Z,17Z)/22:6(4Z,7Z,10Z,13Z,16Z,19Z))
   1,2-Diacyl-sn-glycerol(16:1(9Z)/20:5(5Z,8Z,11Z,14Z,17Z)) + Phosphatidylcholine(16:1(9Z)/22:6(4Z,7Z,10Z,13Z,16Z,19Z)) => 1-16:1(9Z)-2-lysophosphatidylcholine + Triacylglycerol (16:1(9Z)/20:5(5Z,8Z,11Z,14Z,17Z)/22:6(4Z,7Z,10Z,13Z,16Z,19Z))  (cytosol)
   Genes: g815_t1

63. Phospholipid: diacylglycerol acyltransferase (16:1(9Z)/20:5(5Z,8Z,11Z,14Z,17Z)/22:6(4Z,7Z,10Z,13Z,16Z,19Z))
   1,2-Diacyl-sn-glycerol(16:1(9Z)/20:5(5Z,8Z,11Z,14Z,17Z)) + Phosphatidylcholine(20:5(5Z,8Z,11Z,14Z,17Z)/22:6(4Z,7Z,10Z,13Z,16Z,19Z)) => 1-20:5(5Z,8Z,11Z,14Z,17Z)-2-lysophosphatidylcholine + Triacylglycerol (16:1(9Z)/20:5(5Z,8Z,11Z,14Z,17Z)/22:6(4Z,7Z,10Z,13Z,16Z,19Z))  (cytosol)
   Genes: g815_t1

64. Phospholipid: diacylglycerol acyltransferase (16:1(9Z)/20:5(5Z,8Z,11Z,14Z,17Z)/18:2(9Z,12Z))
   1,2-Diacyl-sn-glycerol(16:1(9Z)/20:5(5Z,8Z,11Z,14Z,17Z)) + Phosphatidylcholine(16:1(9Z)/18:2(9Z,12Z)) => 1-16:1(9Z)-2-lysophosphatidylcholine + Triacylglycerol (16:1(9Z)/20:5(5Z,8Z,11Z,14Z,17Z)/18:2(9Z,12Z))  (cytosol)
   Genes: g815_t1

65. Phospholipid: diacylglycerol acyltransferase (16:1(9Z)/20:5(5Z,8Z,11Z,14Z,17Z)/18:2(9Z,12Z))
   1,2-Diacyl-sn-glycerol(16:1(9Z)/20:5(5Z,8Z,11Z,14Z,17Z)) + Phosphatidylcholine(18:2(9Z,12Z)/18:2(9Z,12Z)) => 1-18:2(9Z,12Z)-2-lysophosphatidylcholine + Triacylglycerol (16:1(9Z)/20:5(5Z,8Z,11Z,14Z,17Z)/18:2(9Z,12Z))  (cytosol)
   Genes: g815_t1

66. Phospholipid: diacylglycerol acyltransferase (16:1(9Z)/20:5(5Z,8Z,11Z,14Z,17Z)/18:2(9Z,12Z))
   1,2-Diacyl-sn-glycerol(16:1(9Z)/20:5(5Z,8Z,11Z,14Z,17Z)) + Phosphatidylcholine(20:5(5Z,8Z,11Z,14Z,17Z)/18:2(9Z,12Z)) => 1-20:5(5Z,8Z,11Z,14Z,17Z)-2-lysophosphatidylcholine + Triacylglycerol (16:1(9Z)/20:5(5Z,8Z,11Z,14Z,17Z)/18:2(9Z,12Z))  (cytosol)
   Genes: g815_t1

67. Phospholipid: diacylglycerol acyltransferase (16:1(9Z)/20:5(5Z,8Z,11Z,14Z,17Z)/18:1(9Z))
   1,2-Diacyl-sn-glycerol(16:1(9Z)/20:5(5Z,8Z,11Z,14Z,17Z)) + Phosphatidylcholine(16:1(9Z)/18:1(9Z)) => 1-16:1(9Z)-2-lysophosphatidylcholine + Triacylglycerol (16:1(9Z)/20:5(5Z,8Z,11Z,14Z,17Z)/18:1(9Z))  (cytosol)
   Genes: g815_t1

68. Phospholipid: diacylglycerol acyltransferase (16:1(9Z)/20:5(5Z,8Z,11Z,14Z,17Z)/18:1(9Z))
   1,2-Diacyl-sn-glycerol(16:1(9Z)/20:5(5Z,8Z,11Z,14Z,17Z)) + Phosphatidylcholine(20:5(5Z,8Z,11Z,14Z,17Z)/18:1(9Z)) => 1-20:5(5Z,8Z,11Z,14Z,17Z)-2-lysophosphatidylcholine + Triacylglycerol (16:1(9Z)/20:5(5Z,8Z,11Z,14Z,17Z)/18:1(9Z))  (cytosol)
   Genes: g815_t1

69. Phospholipid: diacylglycerol acyltransferase (20:5(5Z,8Z,11Z,14Z,17Z)/20:5(5Z,8Z,11Z,14Z,17Z)/18:2(9Z,12Z))
   1,2-Diacyl-sn-glycerol(20:5(5Z,8Z,11Z,14Z,17Z)/20:5(5Z,8Z,11Z,14Z,17Z)) + Phosphatidylcholine(16:1(9Z)/18:2(9Z,12Z)) => 1-16:1(9Z)-2-lysophosphatidylcholine + Triacylglycerol (20:5(5Z,8Z,11Z,14Z,17Z)/20:5(5Z,8Z,11Z,14Z,17Z)/18:2(9Z,12Z))  (cytosol)
   Genes: g815_t1

70. Phospholipid: diacylglycerol acyltransferase (20:5(5Z,8Z,11Z,14Z,17Z)/20:5(5Z,8Z,11Z,14Z,17Z)/18:2(9Z,12Z))
   1,2-Diacyl-sn-glycerol(20:5(5Z,8Z,11Z,14Z,17Z)/20:5(5Z,8Z,11Z,14Z,17Z)) + Phosphatidylcholine(18:2(9Z,12Z)/18:2(9Z,12Z)) => 1-18:2(9Z,12Z)-2-lysophosphatidylcholine + Triacylglycerol (20:5(5Z,8Z,11Z,14Z,17Z)/20:5(5Z,8Z,11Z,14Z,17Z)/18:2(9Z,12Z))  (cytosol)
   Genes: g815_t1

71. Phospholipid: diacylglycerol acyltransferase (20:5(5Z,8Z,11Z,14Z,17Z)/20:5(5Z,8Z,11Z,14Z,17Z)/18:2(9Z,12Z))
   1,2-Diacyl-sn-glycerol(20:5(5Z,8Z,11Z,14Z,17Z)/20:5(5Z,8Z,11Z,14Z,17Z)) + Phosphatidylcholine(20:5(5Z,8Z,11Z,14Z,17Z)/18:2(9Z,12Z)) => 1-20:5(5Z,8Z,11Z,14Z,17Z)-2-lysophosphatidylcholine + Triacylglycerol (20:5(5Z,8Z,11Z,14Z,17Z)/20:5(5Z,8Z,11Z,14Z,17Z)/18:2(9Z,12Z))  (cytosol)
   Genes: g815_t1

72. Phospholipid: diacylglycerol acyltransferase (20:5(5Z,8Z,11Z,14Z,17Z)/20:5(5Z,8Z,11Z,14Z,17Z)/18:3(6Z,9Z,12Z))
   1,2-Diacyl-sn-glycerol(20:5(5Z,8Z,11Z,14Z,17Z)/20:5(5Z,8Z,11Z,14Z,17Z)) + Phosphatidylcholine(16:1(9Z)/18:3(6Z,9Z,12Z)) => 1-16:1(9Z)-2-lysophosphatidylcholine + Triacylglycerol (20:5(5Z,8Z,11Z,14Z,17Z)/20:5(5Z,8Z,11Z,14Z,17Z)/18:3(6Z,9Z,12Z))  (cytosol)
   Genes: g815_t1

73. Phospholipid: diacylglycerol acyltransferase (20:5(5Z,8Z,11Z,14Z,17Z)/20:5(5Z,8Z,11Z,14Z,17Z)/18:3(6Z,9Z,12Z))
   1,2-Diacyl-sn-glycerol(20:5(5Z,8Z,11Z,14Z,17Z)/20:5(5Z,8Z,11Z,14Z,17Z)) + Phosphatidylcholine(20:5(5Z,8Z,11Z,14Z,17Z)/18:3(6Z,9Z,12Z)) => 1-20:5(5Z,8Z,11Z,14Z,17Z)-2-lysophosphatidylcholine + Triacylglycerol (20:5(5Z,8Z,11Z,14Z,17Z)/20:5(5Z,8Z,11Z,14Z,17Z)/18:3(6Z,9Z,12Z))  (cytosol)
   Genes: g815_t1

74. Phospholipid: diacylglycerol acyltransferase (20:5(5Z,8Z,11Z,14Z,17Z)/20:5(5Z,8Z,11Z,14Z,17Z)/22:6(4Z,7Z,10Z,13Z,16Z,19Z))
   1,2-Diacyl-sn-glycerol(20:5(5Z,8Z,11Z,14Z,17Z)/20:5(5Z,8Z,11Z,14Z,17Z)) + Phosphatidylcholine(16:1(9Z)/22:6(4Z,7Z,10Z,13Z,16Z,19Z)) => 1-16:1(9Z)-2-lysophosphatidylcholine + Triacylglycerol (20:5(5Z,8Z,11Z,14Z,17Z)/20:5(5Z,8Z,11Z,14Z,17Z)/22:6(4Z,7Z,10Z,13Z,16Z,19Z))  (cytosol)
   Genes: g815_t1

75. Phospholipid: diacylglycerol acyltransferase (20:5(5Z,8Z,11Z,14Z,17Z)/20:5(5Z,8Z,11Z,14Z,17Z)/22:6(4Z,7Z,10Z,13Z,16Z,19Z))
   1,2-Diacyl-sn-glycerol(20:5(5Z,8Z,11Z,14Z,17Z)/20:5(5Z,8Z,11Z,14Z,17Z)) + Phosphatidylcholine(20:5(5Z,8Z,11Z,14Z,17Z)/22:6(4Z,7Z,10Z,13Z,16Z,19Z)) => 1-20:5(5Z,8Z,11Z,14Z,17Z)-2-lysophosphatidylcholine + Triacylglycerol (20:5(5Z,8Z,11Z,14Z,17Z)/20:5(5Z,8Z,11Z,14Z,17Z)/22:6(4Z,7Z,10Z,13Z,16Z,19Z))  (cytosol)
   Genes: g815_t1

76. Phospholipid: diacylglycerol acyltransferase (18:1(9Z)/20:5(5Z,8Z,11Z,14Z,17Z)/20:5(5Z,8Z,11Z,14Z,17Z))
   1,2-Diacyl-sn-glycerol(18:1(9Z)/20:5(5Z,8Z,11Z,14Z,17Z)) + Phosphatidylcholine(16:1(9Z)/20:5(5Z,8Z,11Z,14Z,17Z)) => 1-16:1(9Z)-2-lysophosphatidylcholine + Triacylglycerol (18:1(9Z)/20:5(5Z,8Z,11Z,14Z,17Z)/20:5(5Z,8Z,11Z,14Z,17Z))  (cytosol)
   Genes: g815_t1

77. Phospholipid: diacylglycerol acyltransferase (18:1(9Z)/20:5(5Z,8Z,11Z,14Z,17Z)/20:5(5Z,8Z,11Z,14Z,17Z))
   1,2-Diacyl-sn-glycerol(18:1(9Z)/20:5(5Z,8Z,11Z,14Z,17Z)) + Phosphatidylcholine(20:5(5Z,8Z,11Z,14Z,17Z)/20:5(5Z,8Z,11Z,14Z,17Z)) => 1-20:5(5Z,8Z,11Z,14Z,17Z)-2-lysophosphatidylcholine + Triacylglycerol (18:1(9Z)/20:5(5Z,8Z,11Z,14Z,17Z)/20:5(5Z,8Z,11Z,14Z,17Z))  (cytosol)
   Genes: g815_t1

78. Phospholipid: diacylglycerol acyltransferase (18:1(9Z)/20:5(5Z,8Z,11Z,14Z,17Z)/20:5(5Z,8Z,11Z,14Z,17Z))
   1,2-Diacyl-sn-glycerol(18:1(9Z)/20:5(5Z,8Z,11Z,14Z,17Z)) + Phosphatidylethanolamine(20:5(5Z,8Z,11Z,14Z,17Z)/20:5(5Z,8Z,11Z,14Z,17Z)) => 1-20:5(5Z,8Z,11Z,14Z,17Z)-2-lysophosphatidylethanolamine + Triacylglycerol (18:1(9Z)/20:5(5Z,8Z,11Z,14Z,17Z)/20:5(5Z,8Z,11Z,14Z,17Z))  (cytosol)
   Genes: g815_t1

79. Phospholipid: diacylglycerol acyltransferase (16:1(9Z)/20:5(5Z,8Z,11Z,14Z,17Z)/16:0)
   1,2-Diacyl-sn-glycerol(16:1(9Z)/20:5(5Z,8Z,11Z,14Z,17Z)) + Phosphatidylcholine(16:1(9Z)/16:0) => 1-16:1(9Z)-2-lysophosphatidylcholine + Triacylglycerol (16:1(9Z)/20:5(5Z,8Z,11Z,14Z,17Z)/16:0)  (cytosol)
   Genes: g815_t1

80. Phospholipid: diacylglycerol acyltransferase (16:1(9Z)/20:5(5Z,8Z,11Z,14Z,17Z)/16:0)
   1,2-Diacyl-sn-glycerol(16:1(9Z)/20:5(5Z,8Z,11Z,14Z,17Z)) + Phosphatidylcholine(20:5(5Z,8Z,11Z,14Z,17Z)/16:0) => 1-20:5(5Z,8Z,11Z,14Z,17Z)-2-lysophosphatidylcholine + Triacylglycerol (16:1(9Z)/20:5(5Z,8Z,11Z,14Z,17Z)/16:0)  (cytosol)
   Genes: g815_t1

81. Phospholipid: diacylglycerol acyltransferase (20:5(5Z,8Z,11Z,14Z,17Z)/20:5(5Z,8Z,11Z,14Z,17Z)/16:0)
   1,2-Diacyl-sn-glycerol(20:5(5Z,8Z,11Z,14Z,17Z)/20:5(5Z,8Z,11Z,14Z,17Z)) + Phosphatidylcholine(16:1(9Z)/16:0) => 1-16:1(9Z)-2-lysophosphatidylcholine + Triacylglycerol (20:5(5Z,8Z,11Z,14Z,17Z)/20:5(5Z,8Z,11Z,14Z,17Z)/16:0)  (cytosol)
   Genes: g815_t1

82. Phospholipid: diacylglycerol acyltransferase (20:5(5Z,8Z,11Z,14Z,17Z)/20:5(5Z,8Z,11Z,14Z,17Z)/16:0)
   1,2-Diacyl-sn-glycerol(20:5(5Z,8Z,11Z,14Z,17Z)/20:5(5Z,8Z,11Z,14Z,17Z)) + Phosphatidylcholine(20:5(5Z,8Z,11Z,14Z,17Z)/16:0) => 1-20:5(5Z,8Z,11Z,14Z,17Z)-2-lysophosphatidylcholine + Triacylglycerol (20:5(5Z,8Z,11Z,14Z,17Z)/20:5(5Z,8Z,11Z,14Z,17Z)/16:0)  (cytosol)
   Genes: g815_t1

83. Phospholipid: diacylglycerol acyltransferase (16:1(9Z)/20:5(5Z,8Z,11Z,14Z,17Z)/16:1(9Z))
   1,2-Diacyl-sn-glycerol(16:1(9Z)/20:5(5Z,8Z,11Z,14Z,17Z)) + Phosphatidylcholine(16:1(9Z)/16:1(9Z)) => 1-16:1(9Z)-2-lysophosphatidylcholine + Triacylglycerol (16:1(9Z)/20:5(5Z,8Z,11Z,14Z,17Z)/16:1(9Z))  (cytosol)
   Genes: g815_t1

84. Phospholipid: diacylglycerol acyltransferase (16:1(9Z)/20:5(5Z,8Z,11Z,14Z,17Z)/16:1(9Z))
   1,2-Diacyl-sn-glycerol(16:1(9Z)/20:5(5Z,8Z,11Z,14Z,17Z)) + Phosphatidylcholine(20:5(5Z,8Z,11Z,14Z,17Z)/16:1(9Z)) => 1-20:5(5Z,8Z,11Z,14Z,17Z)-2-lysophosphatidylcholine + Triacylglycerol (16:1(9Z)/20:5(5Z,8Z,11Z,14Z,17Z)/16:1(9Z))  (cytosol)
   Genes: g815_t1

85. Phospholipid: diacylglycerol acyltransferase (16:1(9Z)/16:1(9Z)/16:1(9Z))
   1,2-Diacyl-sn-glycerol(16:1(9Z)/16:1(9Z)) + Phosphatidylcholine(16:1(9Z)/16:1(9Z)) => 1-16:1(9Z)-2-lysophosphatidylcholine + Triacylglycerol (16:1(9Z)/16:1(9Z)/16:1(9Z))  (cytosol)
   Genes: g815_t1

86. Phospholipid: diacylglycerol acyltransferase (16:1(9Z)/16:1(9Z)/16:1(9Z))
   1,2-Diacyl-sn-glycerol(16:1(9Z)/16:1(9Z)) + Phosphatidylcholine(20:5(5Z,8Z,11Z,14Z,17Z)/16:1(9Z)) => 1-20:5(5Z,8Z,11Z,14Z,17Z)-2-lysophosphatidylcholine + Triacylglycerol (16:1(9Z)/16:1(9Z)/16:1(9Z))  (cytosol)
   Genes: g815_t1

87. Phospholipid: diacylglycerol acyltransferase (16:1(9Z)/20:5(5Z,8Z,11Z,14Z,17Z)/20:5(5Z,8Z,11Z,14Z,17Z))
   1,2-Diacyl-sn-glycerol(16:1(9Z)/20:5(5Z,8Z,11Z,14Z,17Z)) + Phosphatidylcholine(16:1(9Z)/20:5(5Z,8Z,11Z,14Z,17Z)) => 1-16:1(9Z)-2-lysophosphatidylcholine + Triacylglycerol (16:1(9Z)/20:5(5Z,8Z,11Z,14Z,17Z)/20:5(5Z,8Z,11Z,14Z,17Z))  (cytosol)
   Genes: g815_t1

88. Phospholipid: diacylglycerol acyltransferase (16:1(9Z)/20:5(5Z,8Z,11Z,14Z,17Z)/20:5(5Z,8Z,11Z,14Z,17Z))
   1,2-Diacyl-sn-glycerol(16:1(9Z)/20:5(5Z,8Z,11Z,14Z,17Z)) + Phosphatidylcholine(20:5(5Z,8Z,11Z,14Z,17Z)/20:5(5Z,8Z,11Z,14Z,17Z)) => 1-20:5(5Z,8Z,11Z,14Z,17Z)-2-lysophosphatidylcholine + Triacylglycerol (16:1(9Z)/20:5(5Z,8Z,11Z,14Z,17Z)/20:5(5Z,8Z,11Z,14Z,17Z))  (cytosol)
   Genes: g815_t1

89. Phospholipid: diacylglycerol acyltransferase (16:1(9Z)/20:5(5Z,8Z,11Z,14Z,17Z)/20:5(5Z,8Z,11Z,14Z,17Z))
   1,2-Diacyl-sn-glycerol(16:1(9Z)/20:5(5Z,8Z,11Z,14Z,17Z)) + Phosphatidylethanolamine(20:5(5Z,8Z,11Z,14Z,17Z)/20:5(5Z,8Z,11Z,14Z,17Z)) => 1-20:5(5Z,8Z,11Z,14Z,17Z)-2-lysophosphatidylethanolamine + Triacylglycerol (16:1(9Z)/20:5(5Z,8Z,11Z,14Z,17Z)/20:5(5Z,8Z,11Z,14Z,17Z))  (cytosol)
   Genes: g815_t1

90. Phospholipid: diacylglycerol acyltransferase (20:5(5Z,8Z,11Z,14Z,17Z)/20:5(5Z,8Z,11Z,14Z,17Z)/20:4(5Z,8Z,11Z,14Z))
   1,2-Diacyl-sn-glycerol(20:5(5Z,8Z,11Z,14Z,17Z)/20:5(5Z,8Z,11Z,14Z,17Z)) + Phosphatidylcholine(16:1(9Z)/20:4(5Z,8Z,11Z,14Z)) => 1-16:1(9Z)-2-lysophosphatidylcholine + Triacylglycerol (20:5(5Z,8Z,11Z,14Z,17Z)/20:5(5Z,8Z,11Z,14Z,17Z)/20:4(5Z,8Z,11Z,14Z))  (cytosol)
   Genes: g815_t1

91. Phospholipid: diacylglycerol acyltransferase (20:5(5Z,8Z,11Z,14Z,17Z)/20:5(5Z,8Z,11Z,14Z,17Z)/20:4(5Z,8Z,11Z,14Z))
   1,2-Diacyl-sn-glycerol(20:5(5Z,8Z,11Z,14Z,17Z)/20:5(5Z,8Z,11Z,14Z,17Z)) + Phosphatidylcholine(20:5(5Z,8Z,11Z,14Z,17Z)/20:4(5Z,8Z,11Z,14Z)) => 1-20:5(5Z,8Z,11Z,14Z,17Z)-2-lysophosphatidylcholine + Triacylglycerol (20:5(5Z,8Z,11Z,14Z,17Z)/20:5(5Z,8Z,11Z,14Z,17Z)/20:4(5Z,8Z,11Z,14Z))  (cytosol)
   Genes: g815_t1

92. Phospholipid: diacylglycerol acyltransferase (20:5(5Z,8Z,11Z,14Z,17Z)/20:5(5Z,8Z,11Z,14Z,17Z)/20:5(5Z,8Z,11Z,14Z,17Z))
   1,2-Diacyl-sn-glycerol(20:5(5Z,8Z,11Z,14Z,17Z)/20:5(5Z,8Z,11Z,14Z,17Z)) + Phosphatidylcholine(16:1(9Z)/20:5(5Z,8Z,11Z,14Z,17Z)) => 1-16:1(9Z)-2-lysophosphatidylcholine + Triacylglycerol (20:5(5Z,8Z,11Z,14Z,17Z)/20:5(5Z,8Z,11Z,14Z,17Z)/20:5(5Z,8Z,11Z,14Z,17Z))  (cytosol)
   Genes: g815_t1

93. Phospholipid: diacylglycerol acyltransferase (20:5(5Z,8Z,11Z,14Z,17Z)/20:5(5Z,8Z,11Z,14Z,17Z)/20:5(5Z,8Z,11Z,14Z,17Z))
   1,2-Diacyl-sn-glycerol(20:5(5Z,8Z,11Z,14Z,17Z)/20:5(5Z,8Z,11Z,14Z,17Z)) + Phosphatidylcholine(20:5(5Z,8Z,11Z,14Z,17Z)/20:5(5Z,8Z,11Z,14Z,17Z)) => 1-20:5(5Z,8Z,11Z,14Z,17Z)-2-lysophosphatidylcholine + Triacylglycerol (20:5(5Z,8Z,11Z,14Z,17Z)/20:5(5Z,8Z,11Z,14Z,17Z)/20:5(5Z,8Z,11Z,14Z,17Z))  (cytosol)
   Genes: g815_t1

94. Phospholipid: diacylglycerol acyltransferase (20:5(5Z,8Z,11Z,14Z,17Z)/20:5(5Z,8Z,11Z,14Z,17Z)/20:5(5Z,8Z,11Z,14Z,17Z))
   1,2-Diacyl-sn-glycerol(20:5(5Z,8Z,11Z,14Z,17Z)/20:5(5Z,8Z,11Z,14Z,17Z)) + Phosphatidylethanolamine(20:5(5Z,8Z,11Z,14Z,17Z)/20:5(5Z,8Z,11Z,14Z,17Z)) => 1-20:5(5Z,8Z,11Z,14Z,17Z)-2-lysophosphatidylethanolamine + Triacylglycerol (20:5(5Z,8Z,11Z,14Z,17Z)/20:5(5Z,8Z,11Z,14Z,17Z)/20:5(5Z,8Z,11Z,14Z,17Z))  (cytosol)
   Genes: g815_t1

95. Acyl-ACP: diacylglycerol acyltransferase (16:1(9Z)/16:0/18:1(9Z))
   1,2-Diacyl-sn-glycerol(16:1(9Z)/16:0) + Cis-octadec-11-enoyl-[acyl-carrier protein] (n-C18:1) => ACP + Triacylglycerol (16:1(9Z)/16:0/18:1(9Z))  (cytosol)
   Genes: g7990_t1

96. Acyl-ACP: diacylglycerol acyltransferase (16:1(9Z)/16:1(9Z)/16:0)
   1,2-Diacyl-sn-glycerol(16:1(9Z)/16:1(9Z)) + Palmitoyl-ACP (n-C16:0ACP) => ACP + Triacylglycerol (16:1(9Z)/16:1(9Z)/16:0)  (cytosol)
   Genes: g7990_t1

97. Acyl-ACP: diacylglycerol acyltransferase (16:1(9Z)/16:1(9Z)/16:1(9Z))
   1,2-Diacyl-sn-glycerol(16:1(9Z)/16:1(9Z)) + Cis-hexadec-9-enoyl-[acyl-carrier protein] (n-C16:1) => ACP + Triacylglycerol (16:1(9Z)/16:1(9Z)/16:1(9Z))  (cytosol)
   Genes: g7990_t1

98. Acyl-ACP: diacylglycerol acyltransferase (16:1(9Z)/16:1(9Z)/18:1(9Z))
   1,2-Diacyl-sn-glycerol(16:1(9Z)/16:1(9Z)) + Cis-octadec-11-enoyl-[acyl-carrier protein] (n-C18:1) => ACP + Triacylglycerol (16:1(9Z)/16:1(9Z)/18:1(9Z))  (cytosol)
   Genes: g7990_t1

99. Acyl-COA: diacylglycerol acyltransferase (16:1(9Z)/22:6(4Z,7Z,10Z,13Z,16Z,19Z)/16:4(6Z,9Z,12Z,15Z))
   1,2-Diacyl-sn-glycerol(16:1(9Z)/22:6(4Z,7Z,10Z,13Z,16Z,19Z)) + (6Z,9Z,12Z,15Z)-hexadecatetraenoyl-CoA (C16:4) => CoA + Triacylglycerol (16:1(9Z)/22:6(4Z,7Z,10Z,13Z,16Z,19Z)/16:4(6Z,9Z,12Z,15Z))  (cytosol)
   Genes: g4600_t1

100. Acyl-COA: diacylglycerol acyltransferase (22:6(4Z,7Z,10Z,13Z,16Z,19Z)/20:5(5Z,8Z,11Z,14Z,17Z)/16:4(6Z,9Z,12Z,15Z))
   1,2-Diacyl-sn-glycerol(22:6(4Z,7Z,10Z,13Z,16Z,19Z)/20:5(5Z,8Z,11Z,14Z,17Z)) + (6Z,9Z,12Z,15Z)-hexadecatetraenoyl-CoA (C16:4) => CoA + Triacylglycerol (22:6(4Z,7Z,10Z,13Z,16Z,19Z)/20:5(5Z,8Z,11Z,14Z,17Z)/16:4(6Z,9Z,12Z,15Z))  (cytosol)
   Genes: g4600_t1

101. Acyl-COA: diacylglycerol acyltransferase (16:1(9Z)/20:5(5Z,8Z,11Z,14Z,17Z)/16:4(6Z,9Z,12Z,15Z))
   1,2-Diacyl-sn-glycerol(16:1(9Z)/20:5(5Z,8Z,11Z,14Z,17Z)) + (6Z,9Z,12Z,15Z)-hexadecatetraenoyl-CoA (C16:4) => CoA + Triacylglycerol (16:1(9Z)/20:5(5Z,8Z,11Z,14Z,17Z)/16:4(6Z,9Z,12Z,15Z))  (cytosol)
   Genes: g4600_t1

102. Acyl-COA: diacylglycerol acyltransferase (20:5(5Z,8Z,11Z,14Z,17Z)/20:5(5Z,8Z,11Z,14Z,17Z)/16:4(6Z,9Z,12Z,15Z))
   1,2-Diacyl-sn-glycerol(20:5(5Z,8Z,11Z,14Z,17Z)/20:5(5Z,8Z,11Z,14Z,17Z)) + (6Z,9Z,12Z,15Z)-hexadecatetraenoyl-CoA (C16:4) => CoA + Triacylglycerol (20:5(5Z,8Z,11Z,14Z,17Z)/20:5(5Z,8Z,11Z,14Z,17Z)/16:4(6Z,9Z,12Z,15Z))  (cytosol)
   Genes: g4600_t1

103. Acyl-COA: diacylglycerol acyltransferase (16:1(9Z)/20:5(5Z,8Z,11Z,14Z,17Z)/16:3(6Z,9Z,12Z))
   1,2-Diacyl-sn-glycerol(16:1(9Z)/20:5(5Z,8Z,11Z,14Z,17Z)) + (6Z,9Z,12Z)-hexadecatrienoyl-CoA (C16:3) => CoA + Triacylglycerol (16:1(9Z)/20:5(5Z,8Z,11Z,14Z,17Z)/16:3(6Z,9Z,12Z))  (cytosol)
   Genes: g4600_t1

104. Acyl-COA: diacylglycerol acyltransferase (20:5(5Z,8Z,11Z,14Z,17Z)/20:5(5Z,8Z,11Z,14Z,17Z)/16:3(6Z,9Z,12Z))
   1,2-Diacyl-sn-glycerol(20:5(5Z,8Z,11Z,14Z,17Z)/20:5(5Z,8Z,11Z,14Z,17Z)) + (6Z,9Z,12Z)-hexadecatrienoyl-CoA (C16:3) => CoA + Triacylglycerol (20:5(5Z,8Z,11Z,14Z,17Z)/20:5(5Z,8Z,11Z,14Z,17Z)/16:3(6Z,9Z,12Z))  (cytosol)
   Genes: g4600_t1

105. Acyl-ACP: diacylglycerol acyltransferase (16:1(9Z)/16:0/16:0)
   1,2-Diacyl-sn-glycerol(16:1(9Z)/16:0) + Palmitoyl-ACP (n-C16:0ACP) => ACP + Triacylglycerol (16:1(9Z)/16:0/16:0)  (cytosol)
   Genes: g7990_t1

106. Acyl-CoA: diacylglycerol acyltransferase (16:1(9Z)/16:0/16:0)
   1,2-Diacyl-sn-glycerol(16:1(9Z)/16:0) + Palmitoyl-CoA (C16:0) => CoA + Triacylglycerol (16:1(9Z)/16:0/16:0)  (cytosol)
   Genes: g20404_t1 or g2340_t1 or g3239_t1 or g4600_t1

107. Acyl-CoA: diacylglycerol acyltransferase (16:1(9Z)/16:0/20:5(5Z,8Z,11Z,14Z,17Z))
   1,2-Diacyl-sn-glycerol(16:1(9Z)/16:0) + (5Z,8Z,11Z,14Z,17Z)-eicosapentaenoyl-CoA => CoA + Triacylglycerol (16:1(9Z)/16:0/20:5(5Z,8Z,11Z,14Z,17Z))  (cytosol)
   Genes: g20404_t1 or g2340_t1 or g3239_t1 or g4600_t1

108. Phospholipid: diacylglycerol acyltransferase (16:1(9Z)/16:0/16:0)
   1,2-Diacyl-sn-glycerol(16:1(9Z)/16:0) + Phosphatidylcholine(16:1(9Z)/16:0) => 1-16:1(9Z)-2-lysophosphatidylcholine + Triacylglycerol (16:1(9Z)/16:0/16:0)  (cytosol)
   Genes: g815_t1

109. Phospholipid: diacylglycerol acyltransferase (16:1(9Z)/16:0/16:0)
   1,2-Diacyl-sn-glycerol(16:1(9Z)/16:0) + Phosphatidylcholine(20:5(5Z,8Z,11Z,14Z,17Z)/16:0) => 1-20:5(5Z,8Z,11Z,14Z,17Z)-2-lysophosphatidylcholine + Triacylglycerol (16:1(9Z)/16:0/16:0)  (cytosol)
   Genes: g815_t1

110. Phospholipid: diacylglycerol acyltransferase (16:1(9Z)/16:0/20:5(5Z,8Z,11Z,14Z,17Z))
   1,2-Diacyl-sn-glycerol(16:1(9Z)/16:0) + Phosphatidylcholine(16:1(9Z)/20:5(5Z,8Z,11Z,14Z,17Z)) => 1-16:1(9Z)-2-lysophosphatidylcholine + Triacylglycerol (16:1(9Z)/16:0/20:5(5Z,8Z,11Z,14Z,17Z))  (cytosol)
   Genes: g815_t1

111. Phospholipid: diacylglycerol acyltransferase (16:1(9Z)/16:0/20:5(5Z,8Z,11Z,14Z,17Z))
   1,2-Diacyl-sn-glycerol(16:1(9Z)/16:0) + Phosphatidylcholine(20:5(5Z,8Z,11Z,14Z,17Z)/20:5(5Z,8Z,11Z,14Z,17Z)) => 1-20:5(5Z,8Z,11Z,14Z,17Z)-2-lysophosphatidylcholine + Triacylglycerol (16:1(9Z)/16:0/20:5(5Z,8Z,11Z,14Z,17Z))  (cytosol)
   Genes: g815_t1

Subsystem: Triacylglycerol biosynthesis